# RNA degradation - Pseudomonas paraeruginosa PA7
KEGG pathway pap03018
Organism: Pseudomonas paraeruginosa PA7 (Prokaryotes > Bacteria > other Gammaproteobacteria > Pseudomonas)
The steps and any description are KEGG's general ones. This genome's genes are matched to them by orthology.
Class: Genetic Information Processing > Folding, sorting and degradation

## Genes
  PSPA7_0429: hypothetical protein [K08311; EC 3.6.1.-]
  PSPA7_2185: ribonuclease E (RNase E) [K08300; EC 3.1.26.12]
  rhl (PSPA7_1244): ATP-dependent RNA helicase RhlB [K03732; EC 5.6.2.7]
  eno (PSPA7_1504): phosphopyruvate hydratase [K01689; EC 4.2.1.11]
  pnp (PSPA7_5457): polyribonucleotide nucleotidyltransferase [K00962; EC 2.7.7.8]
  PSPA7_0528: putative ATP-dependent RNA helicase [K11927; EC 5.6.2.7]
  PSPA7_1158: putative ATP-dependent RNA helicase [K11927; EC 5.6.2.7]
  rnr (PSPA7_5664): ribonuclease R [K12573; EC 3.1.13.1]
  PSPA7_2315: putative ATP-dependent RNA helicase [K05592; EC 5.6.2.7]
  recQ (PSPA7_1786): ATP-dependent DNA helicase RecQ [K03654; EC 5.6.2.4]
  rho (PSPA7_5982): transcription termination factor Rho [K03628]
  dnaK (PSPA7_5481): chaperone protein DnaK [K04043]
  groL (PSPA7_4956): chaperonin GroL [K04077; EC 5.6.1.7]
  hfq (PSPA7_5673): RNA chaperone Hfq [K03666]
  ppk (PSPA7_5985): polyphosphate kinase [K00937; EC 2.7.4.1]
  PSPA7_0218: hypothetical protein [K22468; EC 2.7.4.34]
  PSPA7_2825: hypothetical protein [K22468; EC 2.7.4.34]
  pcnB (PSPA7_5444): poly(A) polymerase [K00970; EC 2.7.7.19]
